L-glutamate biosynthesis via GLT pathway in Hyalomma excavatum

Class: Amino-acid biosynthesis. Proteins placed by automatic annotation (unreviewed entries).

Sub-pathway: L-glutamate from 2-oxoglutarate and L-glutamine (NADP(+) route)
Step 1 of 1: glutamate synthase (NADPH) (EC 1.4.1.13); glutamate synthase (NADH) (EC 1.4.1.14). Genes: A0A131XK63
  2 L-glutamate + NADP(+) = L-glutamine + 2-oxoglutarate + NADPH + H(+) [RHEA:15501]
  2 L-glutamate + NAD(+) = L-glutamine + 2-oxoglutarate + NADH + H(+) [RHEA:13753]
